A KEGG organism pathway
Organism: Flavobacterium acetivorans (Prokaryotes > Bacteria > Bacteroidota > Flavobacterium)
Derived from the reference map by orthology, which does not show that the pathway is active here.
Only part of this genome's gene assignments is listed here.

## Reaction sequence 1
Step 1: Pimeloyl-[acyl-carrier protein] => 8-Amino-7-oxononanoate. Pimeloyl-[acyl-carrier protein] + L-Alanine <=> 8-Amino-7-oxononanoate + Acyl-carrier protein + CO2 (R10124, EC 2.3.1.47). Catalysed by 8-amino-7-oxononanoate synthase: LNP19_04860, LNP19_07855.
Step 2: New starting compound: Pimeloyl-CoA => 8-Amino-7-oxononanoate. Pimeloyl-CoA + L-Alanine <=> 8-Amino-7-oxononanoate + CoA + CO2 (R03210, EC 2.3.1.47). Catalysed by 8-amino-7-oxononanoate synthase: LNP19_04860, LNP19_07855.
Step 3: 8-Amino-7-oxononanoate => 7,8-Diaminononanoate. S-Adenosyl-L-methionine + 8-Amino-7-oxononanoate <=> S-Adenosyl-4-methylthio-2-oxobutanoate + 7,8-Diaminononanoate (R03231, EC 2.6.1.62). Catalysed by adenosylmethionine---8-amino-7-oxononanoate aminotransferase: bioA (LNP19_04875).
Step 4: 7,8-Diaminononanoate => Dethiobiotin. ATP + 7,8-Diaminononanoate + CO2 <=> ADP + Orthophosphate + Dethiobiotin (R03182, EC 6.3.3.3). Catalysed by dethiobiotin synthetase: bioD (LNP19_04870).
Step 5: Dethiobiotin => Biotin. Dethiobiotin + Sulfur donor + 2 S-Adenosyl-L-methionine + 2 e- + 2 H+ <=> Biotin + 2 L-Methionine + 2 5'-Deoxyadenosine (R01078, EC 2.8.1.6). Catalysed by biotin synthase: bioB (LNP19_04895).

## Further reactions
  Malonyl-[acp] methyl ester => 3-Ketoglutaryl-[acp] methyl ester. Malonyl-[acp] methyl ester + Malonyl-[acyl-carrier protein] <=> 3-Ketoglutaryl-[acp] methyl ester + CO2 + Acyl-carrier protein (R10115, EC 2.3.1.179). Catalysed by 3-oxoacyl-[acyl-carrier-protein] synthase II: fabF (LNP19_03480).
  3-Ketoglutaryl-[acp] methyl ester => 3-Hydroxyglutaryl-[acp] methyl ester. 3-Ketoglutaryl-[acp] methyl ester + NADPH + H+ <=> 3-Hydroxyglutaryl-[acp] methyl ester + NADP+ (R10116, EC 1.1.1.100). Catalysed by 3-oxoacyl-[acyl-carrier protein] reductase: fabG (LNP19_12060).
  Glutaryl-[acp] methyl ester => 3-Ketopimeloyl-[acp] methyl ester. Glutaryl-[acp] methyl ester + Malonyl-[acyl-carrier protein] <=> 3-Ketopimeloyl-[acp] methyl ester + CO2 + Acyl-carrier protein (R10119, EC 2.3.1.179). Catalysed by 3-oxoacyl-[acyl-carrier-protein] synthase II: fabF.
  3-Ketopimeloyl-[acp] methyl ester => 3-Hydroxypimeloyl-[acp] methyl ester. 3-Ketopimeloyl-[acp] methyl ester + NADPH + H+ <=> 3-Hydroxypimeloyl-[acp] methyl ester + NADP+ (R10120, EC 1.1.1.100). Catalysed by 3-oxoacyl-[acyl-carrier protein] reductase: fabG.
  8-Amino-7-(carboxyamino)nonanoate => Dethiobiotin. 8-Amino-7-(carboxyamino)nonanoate + ATP <=> Dethiobiotin + ADP + Orthophosphate (R12934, EC 6.3.3.3). Catalysed by dethiobiotin synthetase: bioD.

This pathway is Biotin metabolism - Flavobacterium acetivorans.
KEGG pathway fav00780
Class: Metabolism > Metabolism of cofactors and vitamins

## Modules complete in this genome
  Biotin biosynthesis, pimeloyl-ACP/CoA => biotin (M00123)
